Cell cycle

Organism: Arachis ipaensis
Source: Plant Reactome R-AIP-9640670; GO: cell cycle (GO:0007049)

Inferred computationally, by protein orthology, from the curated rice pathway; names of forms and residue numbers follow that pathway's proteins.

Parent pathway: Cellular processes
Sub-pathways:
- Mitosis

Genes (sub-pathways included) (54): Araip.0675S, Araip.1L939, Araip.2A6VZ, Araip.2PW6E, Araip.37CVJ, Araip.3HC99, Araip.3M2TW, Araip.3NN3F, Araip.4WJ5B, Araip.5CH0R, Araip.5NM7A, Araip.7U3HG, Araip.83PVU, Araip.8GW1K, Araip.8Q8GB, Araip.8QN6W, Araip.99G08, Araip.9HL1N, Araip.9J07S, Araip.A8RDR, Araip.AJE2H, Araip.AQ3AY, Araip.CER5U, Araip.CI752, Araip.DV6IL, Araip.ECF7H, Araip.EG0JS, Araip.EN2EP, Araip.EP5TR, Araip.F90HQ, Araip.FR26E, Araip.FUK3E, Araip.FZW6D, Araip.GZK3F, Araip.H4E0W, Araip.HS28J, Araip.I4NKL, Araip.I4TE1, Araip.I99X3, Araip.K222Y, Araip.KX6AD, Araip.L04XP, Araip.NER4F, Araip.P4LPI, Araip.Q6TYI, Araip.R7P07, Araip.RGM9H, Araip.U7IR9, Araip.VR8J9, Araip.VVG0I, Araip.W3HL3, Araip.W96KN, Araip.YA4QM, Araip.ZBY9B